MapMan bin: Photosynthesis > photophosphorylation > chlororespiration > NADH dehydrogenase-like (NDH) complex > lumen subcomplex L
Species: Solanum lycopersicum
Database: MapMan bin assignment (MapMan store resource 539)
Identifier: 1.1.8.1.4
Parent bin: Photosynthesis > photophosphorylation > chlororespiration > NADH dehydrogenase-like (NDH) complex
Child terms with annotated genes: Photosynthesis > photophosphorylation > chlororespiration > NADH dehydrogenase-like (NDH) complex > lumen subcomplex L > component PnsL1 (1); Photosynthesis > photophosphorylation > chlororespiration > NADH dehydrogenase-like (NDH) complex > lumen subcomplex L > component PnsL2/PQL1 (1); Photosynthesis > photophosphorylation > chlororespiration > NADH dehydrogenase-like (NDH) complex > lumen subcomplex L > component PnsL4 (1); Photosynthesis > photophosphorylation > chlororespiration > NADH dehydrogenase-like (NDH) complex > lumen subcomplex L > component PnsL5 (1)

Photosynthesis > photophosphorylation > chlororespiration > NADH dehydrogenase-like (NDH) complex > lumen subcomplex L > component PnsL1 (1):
LOC101256723

Photosynthesis > photophosphorylation > chlororespiration > NADH dehydrogenase-like (NDH) complex > lumen subcomplex L > component PnsL2/PQL1 (1):
- LOC101245163 (photosynthetic NDH subunit of lumenal location 2, chloroplastic)

Photosynthesis > photophosphorylation > chlororespiration > NADH dehydrogenase-like (NDH) complex > lumen subcomplex L > component PnsL4 (1):
Solyc04g054520

Photosynthesis > photophosphorylation > chlororespiration > NADH dehydrogenase-like (NDH) complex > lumen subcomplex L > component PnsL5 (1):
- LOC101263049 (photosynthetic NDH subunit of lumenal location 5, chloroplastic)
